Organism: Mus musculus (translated from human by orthology)
Modification: phosphorylation

Substrates and sites (the sources may list a subunit or partner of the modifying enzyme):
1. Hpd: Thr382 [REACH, SIGNOR, Sparser; PMID 31537781]

Enzyme: Stk33
Protein name: Serine/threonine-protein kinase 33